Pathway: Non-homologous end-joining - Thioclava nitratireducens
KEGG pathway thw03450
Organism: Thioclava nitratireducens (Prokaryotes > Bacteria > Alphaproteobacteria > Thioclava)
Projected from a reference pathway through KEGG orthologs, so not all of it need apply to this organism.
Class: Genetic Information Processing > Replication and repair

Genes:
- BMG03_06000: Ku protein [K10979]
- BMG03_06005: DNA ligase D [K01971; EC 6.5.1.1]
